# Base excision repair - Acidithiobacillus caldus ATCC 51756
KEGG pathway acz03410
Organism: Acidithiobacillus caldus ATCC 51756 (Prokaryotes > Bacteria > other Pseudomonadota > Acidithiobacillus)
The steps and any description are KEGG's general ones. This genome's genes are matched to them by orthology.
Only part of this genome's gene assignments is listed here.
Class: Genetic Information Processing > Replication and repair

[Genes]
Acaty_c2701: Exodeoxyribonuclease III [K01142; EC 3.1.11.2]
Acaty_c2705: Exodeoxyribonuclease III [K01142; EC 3.1.11.2]
Acaty_c1288: DNA-3-methyladenine glycosylase II [K01247; EC 3.2.2.21]
Acaty_c1752: DNA-3-methyladenine glycosylase II [K01247; EC 3.2.2.21]
Acaty_c1448: DNA ligase [K01972; EC 6.5.1.2]
Acaty_c2560: DNA polymerase I [K02335; EC 2.7.7.7]
Acaty_c0430: A/G-specific adenine glycosylase [K03575; EC 3.2.2.31]
Acaty_c0340: Single-stranded-DNA-specific exonuclease RecJ [K07462; EC 3.1.-.-]
Acaty_c0328: Formamidopyrimidine-DNA glycosylase [K10563; EC 3.2.2.23, 4.2.99.18]
Acaty_c0494: Formamidopyrimidine-DNA glycosylase [K10563; EC 3.2.2.23, 4.2.99.18]
Acaty_c0408: Endonuclease III [K10773; EC 3.2.2.-, 4.2.99.18]
Acaty_c0700: Uracil-DNA glycosylase, family 4 [K21929; EC 3.2.2.27]
Acaty_c1779: Uracil-DNA glycosylase, family 4 [K21929; EC 3.2.2.27]
